Organism: Mus musculus (translated from human by orthology)
Evidence: text mining, prediction, high-throughput screens or automatic expansion of pathway diagrams; not curated as such by hand

Text-mined or predicted regulation:
1. Tp53 (Cellular tumor antigen p53) induces transcription of [this gene product] [ExTRI, PAZAR, DoRothEA confidence D; PMID 18714402, 21394211]
2. E2f4 (Transcription factor E2F4) regulates transcription of [this gene product] [HTRIdb, RegNetwork, TRED, DoRothEA confidence D; PMID 17531812]
3. Hnf4a (Hepatocyte nuclear factor 4-alpha) induces transcription of [this gene product] [ExTRI, PAZAR, DoRothEA confidence D; PMID 22560296]
4. Sp1 represses transcription of [this gene product] [ExTRI, GEREDB; PMID 18714402]
5. Transcription factors without a cited paper, each regulates transcription of [this gene product]: Ctcf, E2f1, Egr1, Esr1, Foxa1, Gata2, Gata3, Stat1 [PAZAR, DoRothEA confidence D]; Fos, Tfap2c [ENCODE-proximal, PAZAR, DoRothEA confidence D]; Klf1, Snapc4 [ReMap, DoRothEA confidence D]; Prdm14 [HOCOMOCO, PAZAR, DoRothEA confidence C]; Smarca4 [ENCODE-proximal]

Target: S100a6
Identifier: P14069
Protein name: Protein S100-A6